# Secondary metabolism > betaines > glycinebetaine biosynthesis > betaine-aldehyde dehydrogenase

Organism: Aegilops tauschii
Source: MapMan bin assignment (PLAZA 5.0)

Genes assigned to this bin (1):
- AET6Gv20913500

Identifier: 9.3.1.2
Parent bin: Secondary metabolism > betaines > glycinebetaine biosynthesis
